L-valine biosynthesis in Stecheria intestinalis

Class: Amino-acid biosynthesis. Proteins placed by automatic annotation (unreviewed entries).

Sub-pathway: L-valine from pyruvate
Step 4 of 4: branched-chain-amino-acid transaminase (EC 2.6.1.42). Genes: FYJ51_09415 (A0A7X2TGU4)
  L-valine + 2-oxoglutarate = 3-methyl-2-oxobutanoate + L-glutamate [RHEA:24813]
  L-leucine + 2-oxoglutarate = 4-methyl-2-oxopentanoate + L-glutamate [RHEA:18321]
  L-isoleucine + 2-oxoglutarate = (S)-3-methyl-2-oxopentanoate + L-glutamate [RHEA:24801]
